Pathway: ABC transporters - Infirmifilum uzonense
KEGG pathway thf02010
Organism: Infirmifilum uzonense (Prokaryotes > Archaea > Thermoproteota > Infirmifilum)
The steps and any description are KEGG's general ones. This genome's genes are matched to them by orthology.
Class: Environmental Information Processing > Membrane transport

The ATP-binding cassette (ABC) transporters form one of the largest known protein families, and are widespread in bacteria, archaea, and eukaryotes. They couple ATP hydrolysis to active transport of a wide variety of substrates such as ions, sugars, lipids, sterols, peptides, proteins, and drugs. The structure of a prokaryotic ABC transporter usually consists of three components; typically two integral membrane proteins each having six transmembrane segments, two peripheral proteins that bind and hydrolyze ATP, and a periplasmic (or lipoprotein) substrate-binding protein. Many of the genes for the three components form operons as in fact observed in many bacterial and archaeal genomes. On the other hand, in a typical eukaryotic ABC transporter, the membrane spanning protein and the ATP-binding protein are fused, forming a multi-domain protein with the membrane-spanning domain (MSD) and the nucleotide-binding domain (NBD).

## Interactions and regulation (reference wiring, genes placed by orthology)
- Key: -> activation, -| inhibition, => induced expression, =| repressed expression, --- binding, -+- dissociation, ..> indirect effect, -/- lost interaction, ... state change.
- Orthophosphate is linked to the complex of MA03_04475 [pstB] + MA03_04465 [pstC] (relation type not given)
- Tungstate is linked to the complex of MA03_02420 [tupC] + MA03_02425 [tupB] (relation type not given)
- Spermidine/Putrescine is linked to the complex of MA03_05115 [potA] + MA03_05100 [potD] (relation type not given)
- Fe3+ is linked to the complex of MA03_02155 [afuC] + MA03_01920 [afuB]/MA03_02150 [afuB] + MA03_01925 [afuA]/MA03_02160 [afuA] (relation type not given)
- Maltose/Maltodextrin is linked to MA03_02560 [msmX]/MA03_02685 [msmX]/MA03_04050 [msmX] (relation type not given)
- Galactose oligosaccharide/Cyclomaltodextrin/Maltodextrin is linked to the complex of MA03_02560 [msmX]/MA03_02685 [msmX]/MA03_04050 [msmX] + MA03_06265 [ganQ] + MA03_06270 [ganP] (relation type not given)
- L-Valine/L-Leucine/L-Isoleucine is linked to the complex of MA03_03530 [livF]/MA03_06610 [livF] + MA03_03535 [livG]/MA03_06615 [livG] + MA03_03540 [livM]/MA03_06600 [livM] + MA03_03545 [livH]/MA03_06605 [livH] + MA03_03550 [livK] (relation type not given)
- Melibiose/Raffinose/Isomaltotriose is linked to MA03_02560 [msmX]/MA03_02685 [msmX]/MA03_04050 [msmX] (relation type not given)
- Mannitol/D-Sorbitol is linked to MA03_02560 [msmX]/MA03_02685 [msmX]/MA03_04050 [msmX] (relation type not given)
- Sucrose/Maltose/alpha,alpha-Trehalose is linked to MA03_02560 [msmX]/MA03_02685 [msmX]/MA03_04050 [msmX] (relation type not given)
- Cellobiose is linked to MA03_02560 [msmX]/MA03_02685 [msmX]/MA03_04050 [msmX] (relation type not given)
- alpha-1,5-L-Arabinobiose/alpha-1,5-L-Arabinotriose/alpha-1,5-L-Arabinotetraose is linked to MA03_02560 [msmX]/MA03_02685 [msmX]/MA03_04050 [msmX] (relation type not given)
- Chitobiose is linked to MA03_02560 [msmX]/MA03_02685 [msmX]/MA03_04050 [msmX] (relation type not given)
- D-Glucose/D-Mannose is linked to the complex of MA03_02560 [msmX]/MA03_02685 [msmX]/MA03_04050 [msmX] + MA03_03375 [gtsC] + MA03_03380 [gtsB] + MA03_03385 [gtsA] (relation type not given)
- Cobalt ion is linked to the complex of MA03_04555 [cbiQ] + MA03_04545 [cbiM] + MA03_04560 [cbiO] + MA03_04550 [cbiN] (relation type not given)
- Nickel is linked to the complex of MA03_04555 [cbiQ] + MA03_04545 [cbiM] + MA03_04560 [cbiO] (relation type not given)
- Biotin is linked to the complex of MA03_01145 [ecfT] group (MA03_01145 [ecfT], MA03_04225 [ecfT], MA03_04800 [ecfT], MA03_06470 [ecfT]) + MA03_01765 [ecfA1]/MA03_04795 [ecfA1]/MA03_06480 [ecfA1] + MA03_01760 [ecfA2]/MA03_04790 [ecfA2] (relation type not given)
- Inositol 1-phosphate is linked to the complex of MA03_03855 [inoK] + MA03_03860 [inoG] + MA03_03865 [inoF] + MA03_03870 [inoE] (relation type not given)

## Genes
- MA03_02425: hypothetical protein [K05773]
- MA03_02420: hypothetical protein [K06857; EC 7.3.2.6]
- MA03_01925: ABC transporter substrate-binding protein [K02012]
- MA03_02160: hypothetical protein [K02012]
- MA03_01920: ABC transporter permease [K02011]
- MA03_02150: hypothetical protein [K02011]
- MA03_02155: spermidine/putrescine ABC transporter ATP-binding protein [K02010; EC 7.2.2.7]
- MA03_05100: hypothetical protein [K11069]
- MA03_05115: hypothetical protein [K11072; EC 7.6.2.11]
- MA03_02560: sugar ABC transporter ATP-binding protein [K10112; EC 7.5.2.-]
- MA03_02685: hypothetical protein [K10112; EC 7.5.2.-]
- MA03_04050: sugar ABC transporter ATP-binding protein [K10112; EC 7.5.2.-]
- MA03_06270: hypothetical protein [K15771]
- MA03_06265: sugar ABC transporter permease [K15772]
- MA03_03385: hypothetical protein [K17315]
- MA03_03380: ABC transporter permease [K17316]
- MA03_03375: ABC transporter permease [K17317]
- MA03_03870: hypothetical protein [K17237]
- MA03_03865: hypothetical protein [K17238]
- MA03_03860: hypothetical protein [K17239]
- MA03_03855: sugar ABC transporter ATP-binding protein [K17240]
- MA03_04465: hypothetical protein [K02037]
- MA03_04475: phosphate ABC transporter ATP-binding protein [K02036; EC 7.3.2.1]
- MA03_03550: ABC transporter substrate-binding protein [K01999]
- MA03_03545: hypothetical protein [K01997]
- MA03_06605: hypothetical protein [K01997]
- MA03_03540: ABC transporter permease [K01998]
- MA03_06600: hypothetical protein [K01998]
- MA03_03535: ABC transporter [K01995]
- MA03_06615: branched-chain amino acid ABC transporter substrate-binding protein [K01995]
- MA03_03530: branched-chain amino acid ABC transporter ATPase [K01996]
- MA03_06610: branched-chain amino acid ABC transporter ATP-binding protein [K01996]
- MA03_04550: cobalamin biosynthesis protein [K02009]
- MA03_04545: metal transporter [K02007]
- MA03_04555: hypothetical protein [K02008]
- MA03_04560: cobalt ABC transporter ATPase [K02006]
- MA03_01145: hypothetical protein [K16785]
- MA03_04225: hypothetical protein [K16785]
- MA03_04800: hypothetical protein [K16785]
- MA03_06470: hypothetical protein [K16785]
- MA03_01765: hypothetical protein [K16786; EC 7.-.-.-]
- MA03_04795: hypothetical protein [K16786; EC 7.-.-.-]
- MA03_06480: hypothetical protein [K16786; EC 7.-.-.-]
- MA03_01760: hypothetical protein [K16787; EC 7.-.-.-]
- MA03_04790: ABC transporter [K16787; EC 7.-.-.-]
